Organism: Candidatus Azobacteroides pseudotrichonymphae genomovar. CFP2. Proteins placed by automatic annotation (unreviewed entries).

Sub-pathway: FMN from riboflavin (ATP route)
Step 1 of 1: riboflavin kinase (EC 2.7.1.26); FAD synthase (EC 2.7.7.2). Genes: CFPG_025 (B6YQ16)
  riboflavin + ATP = FMN + ADP + H(+) [RHEA:14357]
  FMN + ATP + H(+) = FAD + diphosphate [RHEA:17237]

Pathway: FMN biosynthesis (cofactor biosynthesis) in Candidatus Azobacteroides pseudotrichonymphae genomovar. CFP2.
